# Tor1b
Organism: Mus musculus (translated from human by orthology)
Evidence: text mining, prediction, high-throughput screens or automatic expansion of pathway diagrams; not curated as such by hand
Identifier: Q9ER41
Protein name: Torsin-1B

Text-mined or predicted regulation:
- Transcription factors without a cited paper, each regulates transcription of Tor1b: Ctcf [ARACNe-GTEx, PAZAR, DoRothEA confidence D]; Egr1 [ENCODE-proximal, PAZAR, DoRothEA confidence D]; Ets1, Fos, Hnf4a, Spi1, Stat1, Tfap2c, Znf263 [PAZAR, DoRothEA confidence D]; Yy1 [ENCODE-proximal]